NADH dehydrogenase in Aliivibrio fischeri ES114

Genome GCF_000011805.1 (Gammaproteobacteria); 1 of 15 orthologous groups present.

- NuoI, Formate hydrogenlyase subunit 6/NADH:ubiquinone oxidoreductase 23 kD subunit (chain I) (COG1143; EC 7.1.1.2): VF_RS13910 (WP_011262985.1, 185 aa)
  a ubiquinone + NADH + 5 H(+)(in) = a ubiquinol + NAD(+) + 4 H(+)(out)
Not found in this genome: NuoB (COG0377), NuoD (COG0649), NuoK (COG0713), NuoA (COG0838), NuoJ (COG0839), NuoC (COG0852), NuoH (COG1005), NuoN (COG1007), NuoM (COG1008), NuoL (COG1009), NuoG (COG1034), NuoF (COG1894), NuoE (COG1905), NDUFA12 (COG3761)
